Phospholipid biosynthesis in Alcaligenes faecalis ZD02

Genome GCF_000967305.2 (Betaproteobacteria); 6 of 8 orthologous groups present.

- PlsC, 1-acyl-sn-glycerol-3-phosphate acyltransferase (COG0204; EC 2.3.1.51): UZ73_RS06530 (WP_045930967.1, 249 aa), UZ73_RS13705 (WP_081045475.1, 254 aa)
  a 1-acyl-sn-glycero-3-phosphate + an acyl-CoA = a 1,2-diacyl-sn-glycero-3-phosphate + CoA
- CdsA, CDP-diglyceride synthetase (COG0575; EC 2.7.7.41): UZ73_RS00420 (WP_045929903.1, 284 aa)
  a 1,2-diacyl-sn-glycero-3-phosphate + CTP + H(+) = a CDP-1,2-diacyl-sn-glycerol + diphosphate
- Cls, Phosphatidylserine/phosphatidylglycerophosphate/cardiolipin synthase (COG1502; EC 2.7.8.8): UZ73_RS06015 (WP_042483848.1, 489 aa), UZ73_RS07645 (WP_045930844.1, 253 aa), UZ73_RS11665 (WP_045929417.1, 413 aa), UZ73_RS14655 (WP_045931275.1, 534 aa)
  a CDP-1,2-diacyl-sn-glycerol + L-serine = a 1,2-diacyl-sn-glycero-3-phospho-L-serine + CMP + H(+)
- Psd, Phosphatidylserine decarboxylase (COG0688; EC 4.1.1.65): UZ73_RS10905 (WP_045930441.1, 282 aa)
  a 1,2-diacyl-sn-glycero-3-phospho-L-serine + H(+) = a 1,2-diacyl-sn-glycero-3-phosphoethanolamine + CO2
- PgsA, Phosphatidylglycerophosphate synthase (COG0558; EC 2.7.8.5): UZ73_RS02205 (WP_026482947.1, 190 aa)
  a CDP-1,2-diacyl-sn-glycerol + sn-glycerol 3-phosphate = a 1,2-diacyl-sn-glycero-3-phospho-(1'-sn-glycero-3'-phosphate) + CMP + H(+)
- PgpA, Phosphatidylglycerophosphatase A (COG1267; EC 3.1.3.27): UZ73_RS14865 (WP_035275669.1, 173 aa)
  a 1,2-diacyl-sn-glycero-3-phospho-(1'-sn-glycero-3'-phosphate) + H2O = a 1,2-diacyl-sn-glycero-3-phospho-(1'-sn-glycerol) + phosphate
Not found in this genome: PlsB (COG2937), PgpB (COG0671)
